3-deoxy-D-manno-octulosonate biosynthesis in Aquabacterium commune

Class: Carbohydrate biosynthesis. Proteins placed by automatic annotation (unreviewed entries).

Sub-pathway: 3-deoxy-D-manno-octulosonate from D-ribulose 5-phosphate
Step 2 of 3: 3-deoxy-8-phosphooctulonate synthase (EC 2.5.1.55). Genes: kdsA (EV672_106218, A0A4R6R8W5)
  D-arabinose 5-phosphate + phosphoenolpyruvate + H2O = 3-deoxy-alpha-D-manno-2-octulosonate-8-phosphate + phosphate [RHEA:14053]
